Cofactor and Prosthetic Group Biosynthesis in Acidihalobacter prosperus V6
Subsystem of EMBL GEMs Acidihalobacter prosperus V6, a genome-scale metabolic model of Acidihalobacter prosperus V6. It holds 130 reactions and 117 genes.
The model file names no subsystems; reactions are grouped by the subsystem or pathway that their identifiers have in BiGG, VMH, KEGG or MetaCyc, so a group may be only a fragment of its pathway.

reaction | equation | compartment | EC | gene rule | PMID
4-aminobenzoate synthase | 4-amino-4-deoxychorismate -> 4-Aminobenzoate + H+ + Pyruvate | cytosol | 4.1.3.38 | WP_070072542.1 or WP_070072543.1 | -
Dihydropteroate synthase | 4-Aminobenzoate + 6-hydroxymethyl-dihydropterin pyrophosphate -> Dihydropteroate + Diphosphate | cytosol | 2.5.1.15 | WP_070072878.1 | -
Dihydrofolate synthase | ATP + Dihydropteroate + L-Glutamate -> ADP + 7,8-Dihydrofolate + H+ + Phosphate | cytosol | 6.3.2.17 | WP_070072918.1 | -
Dihydrofolate reductase | 7,8-Dihydrofolate + H+ + Nicotinamide adenine dinucleotide phosphate - reduced <-> Nicotinamide adenine dinucleotide phosphate + 5,6,7,8-Tetrahydrofolate | cytosol | 1.5.1.3 | WP_070071732.1 or WP_083250615.1 | -
1-deoxy-D-xylulose 5-phosphate synthase | Glyceraldehyde 3-phosphate + H+ + Pyruvate -> CO2 + 1-deoxy-D-xylulose 5-phosphate | cytosol | 2.2.1.7 | WP_070073061.1 | -
1-deoxy-D-xylulose reductoisomerase | 1-deoxy-D-xylulose 5-phosphate + H+ + Nicotinamide adenine dinucleotide phosphate - reduced -> 2-C-methyl-D-erythritol 4-phosphate + Nicotinamide adenine dinucleotide phosphate | cytosol | 1.1.1.267 | WP_070072312.1 | -
2-C-methyl-D-erythritol 4-phosphate cytidylyltransferase | 2-C-methyl-D-erythritol 4-phosphate + CTP + H+ -> 4-(cytidine 5'-diphospho)-2-C-methyl-D-erythritol + Diphosphate | cytosol | 2.7.7.60 | WP_070072474.1 | -
4-(cytidine 5'-diphospho)-2-C-methyl-D-erythritol kinase | 4-(cytidine 5'-diphospho)-2-C-methyl-D-erythritol + ATP -> 2-phospho-4-(cytidine 5'-diphospho)-2-C-methyl-D-erythritol + ADP + H+ | cytosol | 2.7.1.148 | WP_070073539.1 | -
2-C-methyl-D-erythritol 2,4-cyclodiphosphate synthase | 2-phospho-4-(cytidine 5'-diphospho)-2-C-methyl-D-erythritol -> 2-C-methyl-D-erythritol 2,4-cyclodiphosphate + CMP | cytosol | 4.6.1.12 | WP_070073955.1 | -
2C-methyl-D-erythritol 2,4 cyclodiphosphate dehydratase | 2-C-methyl-D-erythritol 2,4-cyclodiphosphate + Nicotinamide adenine dinucleotide - reduced -> 1-hydroxy-2-methyl-2-(E)-butenyl 4-diphosphate + H2O + Nicotinamide adenine dinucleotide | cytosol | - | WP_070072129.1 or WP_070072671.1 | -
1-hydroxy-2-methyl-2-(E)-butenyl 4-diphosphate reductase (dmpp) | H+ + 1-hydroxy-2-methyl-2-(E)-butenyl 4-diphosphate + Nicotinamide adenine dinucleotide - reduced -> Dimethylallyl diphosphate + H2O + Nicotinamide adenine dinucleotide | cytosol | 1.17.1.2 | WP_070072767.1 or WP_070073801.1 | -
Dimethylallyltranstransferase | Dimethylallyl diphosphate + Isopentenyl diphosphate -> Geranyl diphosphate + Diphosphate | cytosol | 2.5.1.1 | WP_083251009.1 | -
Geranyltranstransferase | Geranyl diphosphate + Isopentenyl diphosphate -> Farnesyl diphosphate + Diphosphate | cytosol | 2.5.1.10 | WP_070072779.1 or WP_083251009.1 | -
Heme O synthase | Farnesyl diphosphate + H2O + Protoheme -> Heme O + Diphosphate | cytosol | 2.5.1.- | WP_083250551.1 | -
Octaprenyl pyrophosphate synthase | Farnesyl diphosphate + 5 Isopentenyl diphosphate -> All-trans-Octaprenyl diphosphate + 5 Diphosphate | cytosol | 2.5.1.90 | WP_070071359.1 | -
1,4-dihydroxy-2-naphthoate octaprenyltransferase | 1,4-Dihydroxy-2-naphthoate + All-trans-Octaprenyl diphosphate -> 2-Demethylmenaquinone 8 + CO2 + H+ + Diphosphate | cytosol | - | - | -
S-adenosylmethione:2-demethylmenaquinone methyltransferase | 2-Demethylmenaquinone 8 + S-Adenosyl-L-methionine -> S-Adenosyl-L-homocysteine + H+ + Menaquinone 8 | cytosol | - | WP_070071288.1 | -
L-aspartate oxidase | L-Aspartate + Menaquinone 8 -> H+ + Iminoaspartate + Menaquinol 8 | cytosol | - | WP_070072837.1 | -
Quinolinate synthase | Dihydroxyacetone phosphate + Iminoaspartate -> 2 H2O + Phosphate + Quinolinate | cytosol | 2.5.1.72 | WP_070074208.1 | -
Nicotinate-nucleotide diphosphorylase (carboxylating) | 2 H+ + 5-Phospho-alpha-D-ribose 1-diphosphate + Quinolinate -> CO2 + Nicotinate D-ribonucleotide + Diphosphate | cytosol | 2.4.2.19 | WP_083250897.1 | -
Hydroxybenzoate octaprenyltransferase | 4-Hydroxybenzoate + All-trans-Octaprenyl diphosphate -> 3-Octaprenyl-4-hydroxybenzoate + Diphosphate | cytosol | 2.5.1.39 | WP_070073735.1 | -
Octaprenyl-hydroxybenzoate decarboxylase | 3-Octaprenyl-4-hydroxybenzoate + H+ -> 2-Octaprenylphenol + CO2 | cytosol | 4.1.1.98 | WP_070071263.1 | -
2-Octaprenylphenol hydroxylase | 2-Octaprenylphenol + 0.5 O2 -> 2-Octaprenyl-6-hydroxyphenol | cytosol | - | WP_083250493.1 | -
Undecaprenyl diphosphate synthase | Farnesyl diphosphate + 8 Isopentenyl diphosphate -> 8 Diphosphate + Undecaprenyl diphosphate | cytosol | 2.5.1, 2.5.1.31, 2.5.1. | WP_083250984.1 | -
1-hydroxy-2-methyl-2-(E)-butenyl 4-diphosphate reductase (ipdp) | H+ + 1-hydroxy-2-methyl-2-(E)-butenyl 4-diphosphate + Nicotinamide adenine dinucleotide - reduced -> H2O + Isopentenyl diphosphate + Nicotinamide adenine dinucleotide | cytosol | 1.17.1.2 | WP_070072767.1 or WP_070073801.1 | -
2C-methyl-D-erythritol 2,4 cyclodiphosphate dehydratase | 2-C-methyl-D-erythritol 2,4-cyclodiphosphate + 2 Flavodoxin reduced + H+ -> 2 Flavodoxin semi oxidized + 1-hydroxy-2-methyl-2-(E)-butenyl 4-diphosphate + H2O | cytosol | - | WP_070072379.1 and WP_070072671.1 | -
Pyridoxine 5'-phosphate synthase | 1-deoxy-D-xylulose 5-phosphate + Nicotinamide adenine dinucleotide + O-Phospho-4-hydroxy-L-threonine -> CO2 + H+ + 2 H2O + Nicotinamide adenine dinucleotide - reduced + Pyridoxine 5'-phosphate + Phosphate | cytosol | - | WP_070072828.1 and WP_083250627.1 | -
Pyridoxine 5'-phosphate oxidase | O2 + Pyridoxine 5'-phosphate -> Hydrogen peroxide + Pyridoxal 5'-phosphate | cytosol | 1.4.3.5 | WP_070073967.1 | -
D-alanine transaminase | D-Alanine + Pyridoxal 5'-phosphate -> Pyridoxamine 5'-phosphate + Pyruvate | cytosol | - | WP_070072064.1 | -
Pyridoxamine 5'-phosphate oxidase | H2O + O2 + Pyridoxamine 5'-phosphate -> Hydrogen peroxide + Ammonium + Pyridoxal 5'-phosphate | cytosol | 1.4.3.5 | WP_070073967.1 | -
Alanine transaminase | L-Alanine + Pyridoxal 5'-phosphate -> Pyridoxamine 5'-phosphate + Pyruvate | cytosol | - | WP_070072064.1 | -
Thiazole phosphate synthesis | ATP + L-Cysteine + 1-deoxy-D-xylulose 5-phosphate + L-Tyrosine -> 4-Methyl-5-(2-phosphoethyl)-thiazole + L-Alanine + AMP + CO2 + H+ + H2O + Diphosphate + 4-Hydroxy-benzyl alcohol | cytosol | - | WP_070071715.1 or WP_070072072.1 | -
Thiamine-phosphate diphosphorylase | 2-Methyl-4-amino-5-hydroxymethylpyrimidine diphosphate + 4-Methyl-5-(2-phosphoethyl)-thiazole + H+ -> Diphosphate + Thiamin monophosphate | cytosol | 2.5.1.3 | WP_070073493.1 | -
Thiamine-phosphate kinase | ATP + Thiamin monophosphate -> ADP + Thiamine diphosphate | cytosol | 2.7.4.16 | WP_070072072.1 | -
Thiamin pyrophosphatase | H2O + Thiamine diphosphate -> H+ + Phosphate + Thiamin monophosphate | cytosol | 3.6.1.15 | WP_070072534.1 | -
S-adenosylmethione:2-demthylmenaquinole methyltransferase (menaquinone 8) | 2-Demethylmenaquinol 8 + S-Adenosyl-L-methionine -> S-Adenosyl-L-homocysteine + H+ + Menaquinol 8 | cytosol | 2.1.1.163 | WP_070071288.1 or WP_070072202.1 | -
4-amino-2-methyl-5-phosphomethylpyrimidine synthetase | 5-amino-1-(5-phospho-D-ribosyl)imidazole + H2O -> 4-Amino-2-methyl-5-phosphomethylpyrimidine + 2 Formate + 4 H+ | cytosol | - | WP_070071788.1 | -
Phosphomethylpyrimidine kinase | 4-Amino-2-methyl-5-phosphomethylpyrimidine + ATP -> 2-Methyl-4-amino-5-hydroxymethylpyrimidine diphosphate + ADP | cytosol | 2.7.4.7 | WP_070073493.1 or WP_083250896.1 | -
2-Methyl-4-amino-5-hydroxymethylpyrimidine diphosphatase | 2-Methyl-4-amino-5-hydroxymethylpyrimidine diphosphate + H2O -> 4-Amino-2-methyl-5-phosphomethylpyrimidine + H+ + Phosphate | cytosol | - | WP_070072534.1 | -
4-amino-2-methyl-5-phosphomethylpyrimidine synthetase | 5-amino-1-(5-phospho-D-ribosyl)imidazole + H2O + Nicotinamide adenine dinucleotide -> 4-Amino-2-methyl-5-phosphomethylpyrimidine + 2 Formate + 3 H+ + Nicotinamide adenine dinucleotide - reduced | cytosol | - | WP_070071788.1 | -
L-aspartate oxidase | L-Aspartate + Ubiquinone-8 -> H+ + Iminoaspartate + Ubiquinol-8 | cytosol | - | WP_070072837.1 | -
L-aspartate oxidase | L-Aspartate + Fumarate -> H+ + Iminoaspartate + Succinate | cytosol | 1.5.99 | WP_070072837.1 | -
L-aspartate oxidase | L-Aspartate + O2 -> H+ + Hydrogen peroxide + Iminoaspartate | cytosol | 1.4.3.16 | WP_070072837.1 | -
Biotin synthase (ala-L producing) | L-Cysteine + Dethiobiotin -> L-Alanine + Biotin + 2 H+ | cytosol | - | WP_070073738.1 | -
Biotin synthase | Dethiobiotin + 2 Sulfur <-> Biotin + Hydrogen sulfide | cytosol | 2.8.1.6 | - | -
Biotin synthase | S-Adenosyl-L-methionine + Dethiobiotin + Sulfur -> Biotin + 5'-Deoxyadenosine + H+ + L-Methionine | cytosol | 2.8.1.6 | WP_070073738.1 | -
5'-deoxyadenosine nuclosidase | 5'-Deoxyadenosine + H2O -> 5'-deoxyribose + Adenine | cytosol | - | - | -
Cyclic pyranopterin monophosphate synthase | GTP + H2O -> Cyclic pyranopterin monophosphate + Diphosphate | cytosol | 4.1.99.18 | - | -
Molybdopterin synthase | Cyclic pyranopterin monophosphate + Cu2+ + 2 MoaD Protein with thiocarboxylate -> 5 H+ + 2 MoaD Protein with carboxylate + Molybdopterin | cytosol | - | WP_070071305.1 and WP_083250494.1 | -
Molybdopterin synthase sulfurylase | ATP + H+ + MoaD Protein with carboxylate -> MoaD Protein with bound AMP + Diphosphate | cytosol | - | WP_070073545.1 | -
MoaD sulfuration (nadh, assumed) | IscS with bound sulfur + MoaD Protein with bound AMP + Nicotinamide adenine dinucleotide - reduced -> AMP + IscS sulfur acceptor protein + MoaD Protein with thiocarboxylate + Nicotinamide adenine dinucleotide | cytosol | - | WP_070071305.1 and WP_070072521.1 | -
ISC Cysteine desulfuration | L-Cysteine + IscS sulfur acceptor protein -> L-Alanine + IscS with bound sulfur | cytosol | - | WP_070072521.1 or WP_070073319.1 | -
ISC [2Fe-2S] regeneration | [2Fe-1S] desulfurated iron-sulfur cluster + IscS with bound sulfur + IscU scaffold protein -> 4 H+ + IscS sulfur acceptor protein + IscU with bound [2Fe-2S] cluster | cytosol | - | (WP_070072521.1 and WP_070072522.1) or (WP_070073318.1 and WP_070073319.1) | -
ISC [2Fe-2S] Synthesis II | Flavin adenine dinucleotide reduced + 2 Fe2+ + 2 IscS with bound sulfur + IscU with bound [2Fe-2S] cluster -> Flavin adenine dinucleotide oxidized + 6 H+ + 2 IscS sulfur acceptor protein + IscU with two bound [2Fe-2S] clusters | cytosol | - | (WP_070073318.1 and WP_070073319.1) or (WP_070072521.1 and WP_070072522.1 and WP_070072551.1) | -
ISC [4Fe-4S] Reduction | Flavin adenine dinucleotide reduced + 2 H+ + IscU with two bound [2Fe-2S] clusters -> Flavin adenine dinucleotide oxidized + IscU with bound [4Fe-4S] cluster | cytosol | - | WP_070072522.1 or (WP_070073318.1 and WP_070073319.1) | -
ISC [4Fe-4S] Transfer | 4 H+ + IscU with bound [4Fe-4S] cluster -> [4Fe-4S] iron-sulfur cluster + IscU scaffold protein | cytosol | - | (WP_070072522.1 and WP_070074025.1) or (WP_070073318.1 and WP_070073319.1) | -
Lipoate synthase | [4Fe-4S] iron-sulfur cluster + 2 S-Adenosyl-L-methionine + H+ + Nicotinamide adenine dinucleotide + Octanoate (protein bound) -> [2Fe-2S] iron-sulfur cluster + 2 5'-Deoxyadenosine + 2 Fe2+ + Lipoate (protein bound) + 2 L-Methionine + Nicotinamide adenine dinucleotide - reduced | cytosol | - | WP_070072003.1 | -
Biotin synthase | [2Fe-2S] iron-sulfur cluster + S-Adenosyl-L-methionine + Dethiobiotin -> [2Fe-1S] desulfurated iron-sulfur cluster + Biotin + 5'-Deoxyadenosine + H+ + L-Methionine | cytosol | - | WP_070073738.1 | -
Ferrochelatase | Fe2+ + Protoporphyrin -> 2 H+ + Protoheme | cytosol | 4.99.1.1 | WP_070073861.1 | -
Sirohydrochlorin ferrochelatase | Fe2+ + Sirohydrochlorin -> 3 H+ + Siroheme | cytosol | 4.99.1.4 | WP_070071314.1 or WP_083250803.1 | -
ISC [2Fe-2S] Transfer | 4 H+ + IscU with bound [2Fe-2S] cluster -> [2Fe-2S] iron-sulfur cluster + IscU scaffold protein | cytosol | - | (WP_070072522.1 and WP_070074025.1) or (WP_070073318.1 and WP_070073319.1) | -
Molybdopterin adenylyltransferase | ATP + H+ + Molybdopterin -> Adenylated molybdopterin + Diphosphate | cytosol | 2.7.7.75 | WP_070072783.1 | -
Bis-molybdenum cofactor synthase | Molybdenum cofactor + Adenylated molybdopterin -> AMP + Bis-molybdenum cofactor + Cu2+ | cytosol | - | WP_070072821.1 | -
Bis-molybdopterin guanine dinucleotide synthase (single GDP) | Bis-molybdenum cofactor + GTP + H+ -> Bis-molybdopterin mono-guanine dinucleotide + Diphosphate | cytosol | - | WP_083250975.1 or (WP_070072820.1 and WP_083250975.1) | -
Bis-molybdopterin guanine dinucleotide synthase | Bis-molybdopterin mono-guanine dinucleotide + GTP + H+ -> Bis-molybdopterin guanine dinucleotide + Diphosphate | cytosol | - | WP_083250975.1 or (WP_070072820.1 and WP_083250975.1) | -
Molybdenum cofactor synthase | 2 H+ + Molybdate + Adenylated molybdopterin -> AMP + Cu2+ + H2O + Molybdenum cofactor | cytosol | - | WP_070072821.1 | -
3,4-Dihydroxy-2-butanone-4-phosphate synthase | D-Ribulose 5-phosphate -> 3,4-dihydroxy-2-butanone 4-phosphate + Formate + H+ | cytosol | 4.1.99.12 | WP_070072067.1 | -
Riboflavin synthase | 4-(1-D-Ribitylamino)-5-aminouracil + 3,4-dihydroxy-2-butanone 4-phosphate -> 6,7-Dimethyl-8-(1-D-ribityl)lumazine + 2 H2O + Phosphate | cytosol | 2.5.1.78 | WP_070072070.1 | -
Riboflavin synthase | 2 6,7-Dimethyl-8-(1-D-ribityl)lumazine -> 4-(1-D-Ribitylamino)-5-aminouracil + Riboflavin | cytosol | 2.5.1.9 | WP_070072066.1 | -
Riboflavin kinase | ATP + Riboflavin -> ADP + FMN + H+ | cytosol | 2.7.1.26 | WP_070071348.1 | -
FMN adenylyltransferase | ATP + FMN + H+ -> Flavin adenine dinucleotide oxidized + Diphosphate | cytosol | 2.7.7.2 | WP_070071348.1 | -
FMN reductase | FMN + H+ + Nicotinamide adenine dinucleotide - reduced -> Reduced FMN + Nicotinamide adenine dinucleotide | cytosol | 1.5.1.42 | WP_070071868.1 | -
2 3 dihydroxybenzoylserine hydrolase | 2,3-dihydroxybenzoylserine + H2O -> 2,3-Dihydroxybenzoate + H+ + L-Serine | cytosol | - | - | -
2,3-dihydroxybenzoate adenylate synthase | 2,3-Dihydroxybenzoate + ATP -> (2,3-Dihydroxybenzoyl)adenylate + Diphosphate | cytosol | 2.7.7.58 | - | -
Enterochelin synthase | 3 (2,3-Dihydroxybenzoyl)adenylate + 3 L-seryl-AMP -> 6 AMP + Enterochelin + 9 H+ | cytosol | - | WP_070074141.1 | -
(L-seryl)adenylate synthase | ATP + H+ + L-Serine <-> Diphosphate + L-seryl-AMP | cytosol | - | WP_070071448.1 | -
Erythrose 4-phosphate dehydrogenase | D-Erythrose 4-phosphate + H2O + Nicotinamide adenine dinucleotide <-> 4-Phospho-D-erythronate + 2 H+ + Nicotinamide adenine dinucleotide - reduced | cytosol | 1.2.1.72 | WP_070073617.1 or WP_070074024.1 | -
Erythronate 4-phosphate (4per) dehydrogenase | 4-Phospho-D-erythronate + Nicotinamide adenine dinucleotide <-> H+ + Nicotinamide adenine dinucleotide - reduced + 2-Oxo-3-hydroxy-4-phosphobutanoate | cytosol | 1.1.1.290 | - | -
O-Phospho-4-hydroxy-L-threonine:2-oxoglutarate aminotransferase | L-Glutamate + 2-Oxo-3-hydroxy-4-phosphobutanoate <-> 2-Oxoglutarate + O-Phospho-4-hydroxy-L-threonine | cytosol | 2.6.1.52 | WP_070072771.1 | -
GDP diphosphokinase | ATP + GDP -> AMP + H+ + Guanosine 3',5'-bis(diphosphate) | cytosol | 2.7.6.5 | WP_070072367.1 or WP_070073761.1 | -
Guanosine-3',5'-bis(diphosphate) 3'-diphosphatase | H2O + Guanosine 3',5'-bis(diphosphate) -> GDP + Diphosphate | cytosol | 3.1.7.2 | WP_070073761.1 | -
Gamma-glutamylcysteine synthetase | ATP + L-Cysteine + L-Glutamate -> ADP + Gamma-L-Glutamyl-L-cysteine + H+ + Phosphate | cytosol | 6.3.2.2 | WP_070073348.1 | -
Glutathione synthetase | ATP + Gamma-L-Glutamyl-L-cysteine + Glycine -> ADP + Reduced glutathione + H+ + Phosphate | cytosol | 6.3.2.3 | WP_083250913.1 | -
Formaldehyde glutathione ligase (spontaneous) | Formaldehyde + Reduced glutathione <-> Hydroxymethylglutathione | cytosol | 4.4.1.22 | none (spontaneous) | -
Formaldehyde dehydrogenase | Hydroxymethylglutathione + Nicotinamide adenine dinucleotide <-> S-Formylglutathione + H+ + Nicotinamide adenine dinucleotide - reduced | cytosol | 1.1.1, 1.1.1.284 | WP_070071856.1 | -
S-Formylglutathione hydralase | S-Formylglutathione + H2O -> Formate + Reduced glutathione + H+ | cytosol | 3.1.2.12 | WP_070071855.1 | -
Glutathione oxidoreductase | Oxidized glutathione + H+ + Nicotinamide adenine dinucleotide phosphate - reduced <-> 2 Reduced glutathione + Nicotinamide adenine dinucleotide phosphate | cytosol | 1.8.1.7 | WP_070074199.1 | -
Glutathione hydralase (periplasmic) | Reduced glutathione + H2O -> Cys-Gly + L-Glutamate | periplasm | 3.4.19, 3.4.19.13 | WP_083250530.1 | -
GTP cyclohydrolase I | GTP + H2O -> 2-Amino-4-hydroxy-6-(erythro-1,2,3-trihydroxypropyl)dihydropteridine triphosphate + Formate + H+ | cytosol | 3.5.4.16 | WP_070072323.1 or WP_070072558.1 or WP_070073063.1 | -
Dihydroneopterin triphosphate pyrophosphatase | 2-Amino-4-hydroxy-6-(erythro-1,2,3-trihydroxypropyl)dihydropteridine triphosphate + H2O -> Dihydroneopterin monophosphate + H+ + Diphosphate | cytosol | 3.6.1.67 | WP_070071875.1 or WP_070073489.1 or WP_070074153.1 or WP_083250884.1 or WP_083250922.1 | -
Dihydroneopterin monophosphate dephosphorylase | Dihydroneopterin monophosphate + H2O -> Dihydroneopterin + Phosphate | cytosol | 3.6.1.- | WP_070071875.1 or WP_070073489.1 or WP_083250922.1 | -
Dihydroneopterin aldolase reversible | Dihydroneopterin <-> 6-hydroxymethyl dihydropterin + Glycolaldehyde | cytosol | 4.1.2.25 | - | -
6-hydroxymethyl-dihydropterin pyrophosphokinase | 6-hydroxymethyl dihydropterin + ATP -> 6-hydroxymethyl-dihydropterin pyrophosphate + AMP + H+ | cytosol | 2.7.6.3 | WP_070072175.1 | -
GTP cyclohydrolase II (25drapp) | GTP + 3 H2O -> 2,5-Diamino-6-(ribosylamino)-4-(3H)-pyrimidinone 5'-phosphate + Formate + 2 H+ + Diphosphate | cytosol | 3.5.4.25 | - | -
Diaminohydroxyphosphoribosylaminopryrimidine deaminase (25drapp) | 2,5-Diamino-6-(ribosylamino)-4-(3H)-pyrimidinone 5'-phosphate + H+ + H2O -> 5-Amino-6-(5'-phosphoribosylamino)uracil + Ammonium | cytosol | 3.5.4.26 | WP_070073956.1 | -
5-amino-6-(5-phosphoribosylamino)uracil reductase | 5-Amino-6-(5'-phosphoribosylamino)uracil + H+ + Nicotinamide adenine dinucleotide phosphate - reduced -> 5-Amino-6-(5'-phosphoribitylamino)uracil + Nicotinamide adenine dinucleotide phosphate | cytosol | 1.1.1.193 | WP_070073956.1 | -
Pyrimidine phosphatase | 5-Amino-6-(5'-phosphoribitylamino)uracil + H2O -> 4-(1-D-Ribitylamino)-5-aminouracil + Phosphate | cytosol | 3.1.3.- | - | -
GTP diphosphokinase | ATP + GTP -> AMP + Guanosine 3'-diphosphate 5'-triphosphate + H+ | cytosol | 2.7.6.5 | WP_070072367.1 | -
Guanosine 3'-diphosphate 5'-triphosphate 3'-diphosphatase | Guanosine 3'-diphosphate 5'-triphosphate + H2O -> GTP + Diphosphate | cytosol | 3.1.7.2 | WP_070073761.1 | -
Guanosine-5'-triphosphate,3'-diphosphate diphosphatase | Guanosine 3'-diphosphate 5'-triphosphate + H2O -> H+ + Phosphate + Guanosine 3',5'-bis(diphosphate) | cytosol | 3.6.1.40 | WP_070073254.1 | -
Hydroxymethylpyrimidine kinase (ATP) | 4-Amino-5-hydroxymethyl-2-methylpyrimidine + ATP -> 4-Amino-2-methyl-5-phosphomethylpyrimidine + ADP + H+ | cytosol | 2.7.1.49 | WP_070072466.1 or WP_070073493.1 or WP_083250896.1 | -
Lipoyl(octanoyl) transferase | H+ + Octanoyl-ACP (n-C8:0ACP) -> Acyl carrier protein + Octanoate (protein bound) | cytosol | - | WP_070073949.1 | -
3-methyl-2-oxobutanoate hydroxymethyltransferase | 3-Methyl-2-oxobutanoate + H2O + 5,10-Methylenetetrahydrofolate -> 2-Dehydropantoate + 5,6,7,8-Tetrahydrofolate | cytosol | 2.1.2.11 | WP_070072177.1 | -
2-dehydropantoate 2-reductase | 2-Dehydropantoate + H+ + Nicotinamide adenine dinucleotide phosphate - reduced -> Nicotinamide adenine dinucleotide phosphate + (R)-Pantoate | cytosol | 1.1.1.169 | - | -
Pantothenate synthase | Beta-Alanine + ATP + (R)-Pantoate -> AMP + H+ + (R)-Pantothenate + Diphosphate | cytosol | 6.3.2.1 | WP_070072178.1 | -
Pantothenate kinase | ATP + (R)-Pantothenate -> D-4'-Phosphopantothenate + ADP + H+ | cytosol | 2.7.1.33 | WP_083250857.1 | -
Phosphopantothenate-cysteine ligase | D-4'-Phosphopantothenate + CTP + L-Cysteine -> N-((R)-4-Phosphopantothenoyl)-L-cysteine + CMP + H+ + Diphosphate | cytosol | 6.3.2.5 | WP_070073741.1 | -
Phosphopantothenoylcysteine decarboxylase | N-((R)-4-Phosphopantothenoyl)-L-cysteine + H+ -> CO2 + Pantetheine 4'-phosphate | cytosol | 4.1.1.36 | WP_070073741.1 | -
Pantetheine-phosphate adenylyltransferase | ATP + H+ + Pantetheine 4'-phosphate -> Dephospho-CoA + Diphosphate | cytosol | 2.7.7.3 | WP_070071453.1 | -
Dephospho-CoA kinase | ATP + Dephospho-CoA -> ADP + Coenzyme A + H+ | cytosol | 2.7.1.24 | WP_070073429.1 or WP_070073954.1 | -
NAD diphosphatase | H2O + Nicotinamide adenine dinucleotide -> AMP + 2 H+ + NMN | cytosol | 3.6.1.9 | WP_070074007.1 | -
Nicotinamide-nucleotide adenylyltransferase | ATP + H+ + NMN -> Nicotinamide adenine dinucleotide + Diphosphate | cytosol | 2.7.7.18 | WP_070074111.1 | -
NAD kinase | ATP + Nicotinamide adenine dinucleotide -> ADP + H+ + Nicotinamide adenine dinucleotide phosphate | cytosol | 2.7.1.23 | WP_070072889.1 | -
NAD synthase (nh3) | ATP + Deamino-NAD+ + Ammonium -> AMP + H+ + Nicotinamide adenine dinucleotide + Diphosphate | cytosol | 6.3.1.5 | WP_070073412.1 | -
Nmn hydrolysis | H2O + NMN -> Phosphate + N Ribosylnicotinamide C11H15N2O5 | extracellular space | 3.1.3.5 | WP_070071316.1 | -
Nicotinamidase | H2O + Nicotinamide -> Nicotinate + Ammonium | cytosol | 3.5.1.19 | WP_070073878.1 | -
Naphthoate synthase | O-Succinylbenzoyl-CoA -> Coenzyme A + 1,4-Dihydroxy-2-naphthoate | cytosol | 4.1.3.36 | WP_070072703.1 | -
Octanoate non-lipoylated apo domain ligase | ATP + H+ + Octanoate (n-C8:0) -> AMP + Octanoate (protein bound) + Diphosphate | cytosol | - | WP_070073943.1 | -
Coproporphyrinogen oxidase (O2 required) | Coproporphyrinogen III + 2 H+ + O2 -> 2 CO2 + 2 H2O + Protoporphyrinogen IX | cytosol | 1.3.3.3 | WP_070073732.1 | -
Protoporphyrinogen oxidase (aerobic) | 1.5 O2 + Protoporphyrinogen IX -> 3 H2O + Protoporphyrin | cytosol | 1.3.3.4 | WP_070073544.1 | -
Oxygen Independent coproporphyrinogen-III oxidase | 2 S-Adenosyl-L-methionine + Coproporphyrinogen III -> 2 CO2 + 2 5'-Deoxyadenosine + 2 L-Methionine + Protoporphyrinogen IX | cytosol | 1.3.99.22 | WP_070071299.1 or WP_070074121.1 | -
Glutamate-1-semialdehyde aminotransferase | L-Glutamate 1-semialdehyde <-> 5-Amino-4-oxopentanoate | cytosol | 5.4.3.8 | WP_070073492.1 | -
Porphobilinogen synthase | 2 5-Amino-4-oxopentanoate -> H+ + 2 H2O + Porphobilinogen | cytosol | 4.2.1.24 | WP_070073733.1 | -
Hydroxymethylbilane synthase | H2O + 4 Porphobilinogen -> Hydroxymethylbilane + 4 Ammonium | cytosol | 4.3.1.8 | WP_070071270.1 | -
Uroporphyrinogen-III synthase | Hydroxymethylbilane -> H2O + Uroporphyrinogen III | cytosol | 4.2.1.75 | WP_070071269.1 or WP_070072945.1 | -
Uroporphyrinogen methyltransferase | 2 S-Adenosyl-L-methionine + Uroporphyrinogen III -> 2 S-Adenosyl-L-homocysteine + Dihydrosirohydrochlorin + H+ | cytosol | 2.1.1.107 | WP_070071314.1 or WP_083250803.1 | -
Sirohydrochlorin dehydrogenase (NAD) | Dihydrosirohydrochlorin + Nicotinamide adenine dinucleotide -> H+ + Nicotinamide adenine dinucleotide - reduced + Sirohydrochlorin | cytosol | 1.3.1.76 | WP_070071314.1 or WP_083250803.1 | -
Uroporphyrinogen decarboxylase (uroporphyrinogen III) | 4 H+ + Uroporphyrinogen III -> 4 CO2 + Coproporphyrinogen III | cytosol | 4.1.1.37 | WP_070073682.1 | -
Glutamyl-tRNA reductase | L-Glutamyl-tRNA(Glu) + H+ + Nicotinamide adenine dinucleotide phosphate - reduced -> L-Glutamate 1-semialdehyde + Nicotinamide adenine dinucleotide phosphate + TRNA (Glu) | cytosol | 1.2.1.70 | WP_070073542.1 | -
Glutamyl-tRNA synthetase | ATP + L-Glutamate + TRNA (Glu) -> AMP + L-Glutamyl-tRNA(Glu) + Diphosphate | cytosol | 6.1.1.24 | WP_070072074.1 or WP_070072907.1 or WP_083250765.1 | -